One subsystem of EMBL GEMs Algoriphagus resistens NH1, a genome-scale metabolic model of Algoriphagus resistens NH1: 6 reactions and 4 genes.
The model file names no subsystems; reactions are grouped by the subsystem or pathway that their identifiers have in BiGG, VMH, KEGG or MetaCyc, so a group may be only a fragment of its pathway.

1. Acyl Carrier Protein Synthase, EC 3.6.1.-
   Coenzyme A + H2O -> 2 H+ + Pantetheine 4'-phosphate + Adenosine 3',5'-bisphosphate  (cytosol)
   Genes: WP_057936636.1

2. Oxygen Independent coproporphyrinogen-III oxidase
   2 S-Adenosyl-L-methionine + Coproporphyrinogen III + 2 Nicotinamide adenine dinucleotide phosphate - reduced + 2 Ferredoxin (oxidized form 4:2) -> 2 CO2 + 2 5'-Deoxyadenosine + 2 H+ + 2 L-Methionine + 2 Nicotinamide adenine dinucleotide phosphate + Protoporphyrinogen IX + 2 Ferredoxin (reduced form 4:2)  (cytosol)
   Genes: WP_057939145.1

3. Hydroxymethylpyrimidine kinase (CTP)
   4-Amino-5-hydroxymethyl-2-methylpyrimidine + CTP -> 4-Amino-2-methyl-5-phosphomethylpyrimidine + CDP + H+  (cytosol)
   Genes: WP_057938338.1

4. Hydroxymethylpyrimidine kinase (UTP)
   4-Amino-5-hydroxymethyl-2-methylpyrimidine + UTP -> 4-Amino-2-methyl-5-phosphomethylpyrimidine + H+ + UDP  (cytosol)
   Genes: WP_057938338.1

5. Hydroxymethylpyrimidine kinase (GTP)
   4-Amino-5-hydroxymethyl-2-methylpyrimidine + GTP -> 4-Amino-2-methyl-5-phosphomethylpyrimidine + GDP + H+  (cytosol)
   Genes: WP_057938338.1

6. Phosphopantothenate-cysteine ligase, EC 6.3.2.5
   D-4'-Phosphopantothenate + CTP + L-Cysteine -> N-((R)-4-Phosphopantothenoyl)-L-cysteine + CDP + H+ + Phosphate  (cytosol)
   Genes: WP_057938262.1

Subsystem: Vitamins and Cofactor Biosynthesis